1-deoxy-D-xylulose 5-phosphate biosynthesis in Crenobacter caeni

Class: Metabolic intermediate biosynthesis. Proteins placed by automatic annotation (unreviewed entries).

Sub-pathway: 1-deoxy-D-xylulose 5-phosphate from D-glyceraldehyde 3-phosphate and pyruvate
Step 1 of 1: 1-deoxy-D-xylulose-5-phosphate synthase (EC 2.2.1.7). Genes: dxs (GZH52_07530, A0A6B2KR89)
  D-glyceraldehyde 3-phosphate + pyruvate + H(+) = 1-deoxy-D-xylulose 5-phosphate + CO2 [RHEA:12605]
